# Zeatin biosynthesis - Primulina tabacum
KEGG pathway ptab00908
Organism: Primulina tabacum (Eukaryotes > Plants > Eudicots > African violet family)
Projected from a reference pathway through KEGG orthologs, so not all of it need apply to this organism.
Only part of this genome's gene assignments is listed here.
Class: Metabolism > Metabolism of terpenoids and polyketides

Zeatin is a member of the cytokinin family, a class of phytohormones involved in various processes of growth and development in plants. Most abundant cytokinins are adenine-type, where the N6 position of adenine is substituted with an isoprenoid, such as in zeatin, or an aromatic side chain, such as in kinetin. Zeatin can be synthesized in two different pathways: the tRNA pathway and the AMP pathway. In the tRNA pathway zeatin is a recycled product of isopentenylated tRNAs. In the AMP pathway zeatin is synthesized from an isopentenyl donor, dimethylallyl diphosphate (DMAPP), and AMP, ADP, or ATP by isopentenyltransferases. After synthesis cytokinins can be glucosylated.

## Reactions
Dimethylallyl diphosphate + AMP => N6-(delta2-Isopentenyl)-adenosine 5'-monophosphate. Dimethylallyl diphosphate + AMP <=> Diphosphate + N6-(delta2-Isopentenyl)-adenosine 5'-monophosphate (R04038, EC 2.5.1.27). Catalysed by adenylate dimethylallyltransferase (cytokinin synthase): 142529027, 142538547.
N6-(delta2-Isopentenyl)-adenosine 5'-monophosphate => trans-Zeatin riboside monophosphate. N6-(delta2-Isopentenyl)-adenosine 5'-monophosphate + [Reduced NADPH---hemoprotein reductase] + Oxygen <=> trans-Zeatin riboside monophosphate + [Oxidized NADPH---hemoprotein reductase] + H2O (R08055). Catalysed by cytokinin trans-hydroxylase: 142532075.
Dihydrozeatin + UDP-glucose => UDP + Dihydrozeatin-O-glucoside. Dihydrozeatin + UDP-glucose <=> Dihydrozeatin-O-glucoside + UDP (R08076, EC 2.4.1.-). Catalysed by UDP-glucosyltransferase 73C: 142526874, 142526882, 142526890, 142529663, 142529670, 142530136.
Dimethylallyl diphosphate + ATP => Isopentenyladenosine-5'-triphosphate. Dimethylallyl diphosphate + ATP <=> Isopentenyladenosine-5'-triphosphate + Diphosphate (R08051, EC 2.5.1.112). Catalysed by adenylate dimethylallyltransferase (cytokinin synthase): 142529027, 142538547.
Isopentenyladenosine-5'-triphosphate => trans-Zeatin riboside triphosphate. Isopentenyladenosine-5'-triphosphate + [Reduced NADPH---hemoprotein reductase] + Oxygen <=> trans-Zeatin riboside triphosphate + [Oxidized NADPH---hemoprotein reductase] + H2O (R08053). Catalysed by cytokinin trans-hydroxylase: 142532075.
Isopentenyladenosine-5'-diphosphate => trans-Zeatin riboside diphosphate. Isopentenyladenosine-5'-diphosphate + [Reduced NADPH---hemoprotein reductase] + Oxygen <=> trans-Zeatin riboside diphosphate + [Oxidized NADPH---hemoprotein reductase] + H2O (R08054). Catalysed by cytokinin trans-hydroxylase: 142532075.
Dimethylallyl diphosphate + ADP => Isopentenyladenosine-5'-diphosphate. Dimethylallyl diphosphate + ADP <=> Isopentenyladenosine-5'-diphosphate + Diphosphate (R08052, EC 2.5.1.112). Catalysed by adenylate dimethylallyltransferase (cytokinin synthase): 142529027, 142538547.
